Organism: Callaeas wilsoni. Proteins placed by automatic annotation (unreviewed entries).

Member: glycogen(starch) synthase (EC 2.4.1.11). Genes: Gys2 (CALWIL_R05955, A0A7L4L5H5)
  [(1->4)-alpha-D-glucosyl](n) + UDP-alpha-D-glucose = [(1->4)-alpha-D-glucosyl](n+1) + UDP + H(+) [RHEA:18549]
Member: UTP--glucose-1-phosphate uridylyltransferase (EC 2.7.7.9). Genes: Ugp2 (CALWIL_R13208, A0A7L4KRX1)
  alpha-D-glucose 1-phosphate + UTP + H(+) = UDP-alpha-D-glucose + diphosphate [RHEA:19889]

Pathway: glycogen biosynthesis (glycan biosynthesis) in Callaeas wilsoni.
